RNA processing > RNA homeostasis > NMD Nonsense-Mediated Decay > co-effector protein (UPF2)
Zea mays, MapMan bin assignment (MapMan store resource 537)

Identifier: 16.4.6.4
Parent bin: RNA processing > RNA homeostasis > NMD Nonsense-Mediated Decay

Genes assigned to this bin (2):
- LOC100194141 (uncharacterized LOC100194141)
- LOC103627442 (regulator of nonsense transcripts UPF2)
